Menaquinone biosynthesis in Motilibacter rhizosphaerae

Class: Quinol/quinone metabolism. Proteins placed by automatic annotation (unreviewed entries).

Sub-pathway: menaquinol from 1,4-dihydroxy-2-naphthoate
Step 1 of 2: 1,4-dihydroxy-2-naphthoate polyprenyltransferase (EC 2.5.1.74). Genes: menA (EV189_3909, A0A4Q7NAC2)
  an all-trans-polyprenyl diphosphate + 1,4-dihydroxy-2-naphthoate + H(+) = a 2-demethylmenaquinol + CO2 + diphosphate [RHEA:26478]
Step 2 of 2: demethylmenaquinone methyltransferase (EC 2.1.1.163). Genes: menG (EV189_3900, A0A4Q7NA70)
  a 2-demethylmenaquinol + S-adenosyl-L-methionine = a menaquinol + S-adenosyl-L-homocysteine + H(+) [RHEA:42640]

Not placed at a step:
Member: o-succinylbenzoate synthase (EC 4.2.1.113). Genes: menC (EV189_3905, A0A4Q7NA31)
  (1R,6R)-6-hydroxy-2-succinyl-cyclohexa-2,4-diene-1-carboxylate = 2-succinylbenzoate + H2O [RHEA:10196]
Member: 2-succinyl-5-enolpyruvyl-6-hydroxy-3-cyclohexene-1-carboxylic-acid synthase (EC 2.2.1.9). Genes: menD (EV189_3904, A0A4Q7NAH3)
  isochorismate + 2-oxoglutarate + H(+) = 5-enolpyruvoyl-6-hydroxy-2-succinyl-cyclohex-3-ene-1-carboxylate + CO2 [RHEA:25593]
Member: 1,4-dihydroxy-2-naphthoyl-CoA synthase (EC 4.1.3.36). Genes: menB (EV189_3906, A0A4Q7NA46)
  2-succinylbenzoyl-CoA + H(+) = 1,4-dihydroxy-2-naphthoyl-CoA + H2O [RHEA:26562]
